A KEGG organism pathway
Organism: Lentisphaera profundi (Prokaryotes > Bacteria > Lentisphaerota > Lentisphaera)
The steps and any description are KEGG's general ones. This genome's genes are matched to them by orthology.
Only part of this genome's gene assignments is listed here.

## Genes
PQO03_11005: homocysteine S-methyltransferase family protein [K00548; EC 2.1.1.13]

This pathway is Cobalamin transport and metabolism - Lentisphaera profundi.
KEGG pathway lpro04980
Class: Organismal Systems > Digestive system
